Propanoyl-CoA degradation in Agrobacterium albertimagni AOL15

Class: Metabolic intermediate metabolism. Proteins placed by automatic annotation (unreviewed entries).

Sub-pathway: succinyl-CoA from propanoyl-CoA
Step 1 of 3: propionyl-CoA carboxylase (EC 6.4.1.3). Genes: QWE_03423 (K2QAE3)
  propanoyl-CoA + hydrogencarbonate + ATP = (S)-methylmalonyl-CoA + ADP + phosphate + H(+) [RHEA:23720]
